Phenylacetate degradation in Cupriavidus alkaliphilus

Class: Aromatic compound metabolism. Proteins placed by automatic annotation (unreviewed entries).

Member: phenylacetate--CoA ligase (EC 6.2.1.30). Genes: FHX61_002202 (A0A7W4VAD1), FHX61_005068 (A0A7W4VFX2)
  2-phenylacetate + ATP + CoA = phenylacetyl-CoA + AMP + diphosphate [RHEA:20956]
